9627 (GEMsforTrophicLevels): Cholesterol biosynthesis 2
Organism: Vulpes vulpes
4 reactions and 3 genes.

- 5alpha-cholesta-7,24-dien-3beta-ol + H+ + NADPH → lathosterol + NADP+ in the cytosol. HMR_1533 (EC 1.3.1.72), encoded by DHCR24. PMID 7946524.
- H+ + lathosterol + NADH + O2 → 2 H2O + NAD+ + provitamin D3 in the cytosol. HMR 1557 (EC 1.14.21.6), encoded by SC5D. PMID 11731337, 7946524.
- H+ + NADPH + provitamin D3 → cholesterol + NADP+ in the cytosol. Cholesterol:NADP+ Delta7-Oxidoreductase (EC 1.3.1.21), encoded by DHCR7. PMID 15670717, 7946524, 9465114.
- H+ + lathosterol + NADPH + O2 → 2 H2O + NADP+ + provitamin D3 in the cytosol. HMR_1558 (EC 1.14.21.6), encoded by SC5D. PMID 11731337, 7946524.